Organism: Solanum tuberosum
Source: MapMan bin assignment (Mercator4 v7, UniTato)

Genes assigned to this bin (2):
- Soltu.DM.01G032690
- Soltu.DM.04G034970

MapMan bin: Lipid metabolism > glycerolipid metabolism > phosphatidylethanolamine metabolism > lyso-phosphatidylethanolamine acyltransferase *(LPEAT)
Identifier: 5.2.3.4
Parent bin: Lipid metabolism > glycerolipid metabolism > phosphatidylethanolamine metabolism
